Ubiquinone biosynthesis in Eubucco bourcierii

Class: Cofactor biosynthesis. Proteins placed by automatic annotation (unreviewed entries).

Member: 4-hydroxybenzoate polyprenyltransferase (EC 2.5.1.39). Genes: Ubiad1 (EUBBOU_R01551, A0A7K8Y2Q1)
  all-trans-decaprenyl diphosphate + 4-hydroxybenzoate = 4-hydroxy-3-(all-trans-decaprenyl)benzoate + diphosphate [RHEA:44564]
  menadiol + (2E,6E,10E)-geranylgeranyl diphosphate = menaquinol-4 + diphosphate [RHEA:74083]
Other members. Genes: Coq8a (EUBBOU_R13822, A0A7K8X9I8), Coq9 (EUBBOU_R03905, A0A7K8Y235)
